MapMan bin: Protein modification > targeting peptide maturation > plastid > plastidial inner envelope protease (AraSP)
Species: Brassica oleracea
Database: MapMan bin assignment (PLAZA 5.0)
Identifier: 18.11.3.2
Parent bin: Protein modification > targeting peptide maturation > plastid

Genes assigned to this bin (2):
- BolC5t29115H
- BolC4t23267H
